Secondary metabolism

Organism: Ostreococcus lucimarinus
Source: Plant Reactome R-OLU-2744344; GO: secondary metabolite biosynthetic process (GO:0044550)

Inferred computationally, by protein orthology, from the curated rice pathway; names of forms and residue numbers follow that pathway's proteins.

Part of: Metabolism and regulation
Child pathways:
- Carotenoid biosynthesis
- Geranylgeranyldiphosphate biosynthesis II (plastidic)
- Kievitone biosynthesis
- Linear furanocoumarin biosynthesis
- Mevalonate pathway
- Myo-inositol biosynthesis
- Phytic acid biosynthesis
- Phytyl-PP biosynthesis
- Polyisoprenoid biosynthesis
- Sterol biosynthesis
- UDP-N-acetylgalactosamine biosynthesis
- Wighteone and luteone biosynthesis

Genes (sub-pathways included) (18): ClpR2, Ggh, OSTLU_12559, OSTLU_13493, OSTLU_30710, OSTLU_31144, OSTLU_34113, OSTLU_36109, OSTLU_38679, OSTLU_40498, OSTLU_40572, OSTLU_43450, OSTLU_43800, OSTLU_43938, OSTLU_49215, OSTLU_6184, OSTLU_86397, VDR1